Solute transport > carrier-mediated transport > APC superfamily > SulP family > sulfate transporter (SULTR)
Allium sativum, MapMan bin assignment (PLAZA 5.0)

Identifier: 24.2.3.1.1
Parent bin: Solute transport > carrier-mediated transport > APC superfamily > SulP family

Genes assigned to this bin (20):
- Asa0G00134
- Asa0G04450
- Asa0G05064
- Asa2G02097
- Asa2G02098
- Asa2G04780
- Asa3G00799
- Asa3G00907
- Asa3G03148
- Asa4G01333
- Asa4G03341
- Asa4G03844
- Asa4G04693
- Asa5G01860
- Asa5G04751
- Asa6G04897
- Asa6G04898
- Asa6G04899
- Asa6G04922
- Asa8G06236
